Tetrahydrofolate interconversion in Apophysomyces ossiformis

Class: One-carbon metabolism. Proteins placed by automatic annotation (unreviewed entries).

Member: glycine hydroxymethyltransferase (EC 2.1.2.1). Genes: CBS2 (EC973_000786, A0A8H7BR87), SHM2 (EC973_000299, A0A8H7ESR4)
  (6R)-5,10-methylene-5,6,7,8-tetrahydrofolate + glycine + H2O = (6S)-5,6,7,8-tetrahydrofolate + L-serine [RHEA:15481]
Member: formate--tetrahydrofolate ligase (EC 6.3.4.3). Genes: ADE3_3 (EC973_000401, A0A8H7BV38), ADE3_2 (EC973_000328, A0A8H7EN70)
  (6S)-5,6,7,8-tetrahydrofolate + formate + ATP = (6R)-10-formyltetrahydrofolate + ADP + phosphate [RHEA:20221]
Other members. Genes: EC973_008872 (A0A8H7BSK7), EC973_006715 (A0A8H7BT05), EC973_001215 (A0A8H7EPH6)
